AMP biosynthesis via salvage pathway in Fasciola gigantica

Class: Purine metabolism. Proteins placed by automatic annotation (unreviewed entries).

Sub-pathway: AMP from adenine
Step 1 of 1: adenine phosphoribosyltransferase (EC 2.4.2.7). Genes: FGIG_11288 (A0A504WSY6)
  AMP + diphosphate = 5-phospho-alpha-D-ribose 1-diphosphate + adenine [RHEA:16609]

Sub-pathway: AMP from adenosine
Step 1 of 1: adenosine kinase (EC 2.7.1.20). Genes: FGIG_04076 (A0A504Z3P8), FGIG_04074 (A0A504ZA53)
  adenosine + ATP = AMP + ADP + H(+) [RHEA:20824]
